MapMan bin: RNA biosynthesis > transcriptional regulation > AP2/ERF  transcription factor superfamily
Species: Daucus carota
Database: MapMan bin assignment (PLAZA 5.0)
Identifier: 15.5.7
Parent bin: RNA biosynthesis > transcriptional regulation
Child terms with annotated genes: RNA biosynthesis > transcriptional regulation > AP2/ERF  transcription factor superfamily > transcription factor (ERF) (90); RNA biosynthesis > transcriptional regulation > AP2/ERF  transcription factor superfamily > transcription factor (DREB) (51); RNA biosynthesis > transcriptional regulation > AP2/ERF  transcription factor superfamily > transcription factor (AP2) (26); RNA biosynthesis > transcriptional regulation > AP2/ERF  transcription factor superfamily > transcription factor (APD1) (2); RNA biosynthesis > transcriptional regulation > AP2/ERF  transcription factor superfamily > transcription factor (AP2-RAV) (4)

RNA biosynthesis > transcriptional regulation > AP2/ERF  transcription factor superfamily > transcription factor (ERF) (90):
- DCAR_000319
- DCAR_001150
- DCAR_001392
- DCAR_001981
- DCAR_002323
- DCAR_002324
- DCAR_002486
- DCAR_003079
- DCAR_004053
- DCAR_004054
- DCAR_004997
- DCAR_005023
- DCAR_005691
- DCAR_005784
- DCAR_006575
- DCAR_006583
- DCAR_006584
- DCAR_006849
- DCAR_007054
- DCAR_007241
- DCAR_007656
- DCAR_007860
- DCAR_007861
- DCAR_008017
- DCAR_008019
- DCAR_008342
- DCAR_008343
- DCAR_008521
- DCAR_008538
- DCAR_008891
- DCAR_008892
- DCAR_008908
- DCAR_009457
- DCAR_010609
- DCAR_010628
- DCAR_011075
- DCAR_011469
- DCAR_012541
- DCAR_012542
- DCAR_012543
- DCAR_013029
- DCAR_013121
- DCAR_013680
- DCAR_014152
- DCAR_014446
- DCAR_014458
- DCAR_014630
- DCAR_014631
- DCAR_014633
- DCAR_016007
- DCAR_016257
- DCAR_016292
- DCAR_016339
- DCAR_016651
- DCAR_017811
- DCAR_018076
- DCAR_018316
- DCAR_018477
- DCAR_018478
- DCAR_018576
- DCAR_018870
- DCAR_019874
- DCAR_020298
- DCAR_021257
- DCAR_021331
- DCAR_021563
- DCAR_022022
- DCAR_022156
- DCAR_022654
- DCAR_023203
- DCAR_023305
- DCAR_023661
- DCAR_023878
- DCAR_024245
- DCAR_025067
- DCAR_025238
- DCAR_025387
- DCAR_025470
- DCAR_025583
- DCAR_025650
- DCAR_027050
- DCAR_027093
- DCAR_027309
- DCAR_027724
- DCAR_027750
- DCAR_028029
- DCAR_028030
- DCAR_029052
- DCAR_029746
- DCAR_030739

RNA biosynthesis > transcriptional regulation > AP2/ERF  transcription factor superfamily > transcription factor (DREB) (51):
DCAR_000752, DCAR_002662, DCAR_003513, DCAR_003514, DCAR_004471, DCAR_004990, DCAR_005039, DCAR_006520, DCAR_006761, DCAR_007742, DCAR_008814, DCAR_009053, DCAR_009396, DCAR_009398, DCAR_009399, DCAR_009400, DCAR_009401, DCAR_009402, DCAR_009403, DCAR_010855, DCAR_010871, DCAR_011508, DCAR_011853, DCAR_011934, DCAR_012051,
DCAR_012730, DCAR_012996, DCAR_013815, DCAR_014234, DCAR_016199, DCAR_016997, DCAR_018155, DCAR_018156, DCAR_018158, DCAR_019428, DCAR_020226, DCAR_020227, DCAR_020228, DCAR_021235, DCAR_023072, DCAR_024472, DCAR_024771, DCAR_025014, DCAR_026342, DCAR_026614, DCAR_027541, DCAR_027706, DCAR_027766, DCAR_028477, DCAR_028674,
DCAR_029885

RNA biosynthesis > transcriptional regulation > AP2/ERF  transcription factor superfamily > transcription factor (AP2) (26):
- DCAR_006477
- DCAR_020068
- DCAR_019345
- DCAR_020759
- DCAR_005288
- DCAR_025537
- DCAR_017724
- DCAR_010799
- DCAR_015264
- DCAR_028264
- DCAR_020067
- DCAR_017975
- DCAR_011157
- DCAR_010874
- DCAR_025748
- DCAR_002494
- DCAR_002147
- DCAR_018848
- DCAR_003445
- DCAR_007644
- DCAR_031571
- DCAR_012824
- DCAR_016319
- DCAR_023899
- DCAR_019145
- DCAR_009289

RNA biosynthesis > transcriptional regulation > AP2/ERF  transcription factor superfamily > transcription factor (APD1) (2):
DCAR_012671, DCAR_018636

RNA biosynthesis > transcriptional regulation > AP2/ERF  transcription factor superfamily > transcription factor (AP2-RAV) (4):
- DCAR_023683
- DCAR_014815
- DCAR_030078
- DCAR_007228
